Peroxisomal fatty acid beta-oxidation in Aspergillus puulaauensis

Class: Lipid metabolism. Proteins placed by automatic annotation (unreviewed entries).

Member: acyl-CoA oxidase (EC 1.3.3.6). Genes: POX1 (APUU_70147A, A0A7R7XW77)
  a 2,3-saturated acyl-CoA + O2 = a (2E)-enoyl-CoA + H2O2 [RHEA:38959]
